Dimethylallyl diphosphate biosynthesis in Lishizhenia tianjinensis

Class: Isoprenoid biosynthesis. Proteins placed by automatic annotation (unreviewed entries).

Other members. Genes: SAMN05216474_3129 (A0A1I7BW06)
